Molybdopterin biosynthesis in Parascardovia denticolens DSM 10105 JCM 12538

Genome GCF_001042675.1 (Actinomycetota); 1 of 12 orthologous groups present.

- ThiF, Molybdopterin biosynthesis adenylyltransferase (COG0476; EC 2.7.7.80): PSDT_RS01835 (WP_006289722.1, 317 aa)
  [molybdopterin-synthase sulfur-carrier protein]-C-terminal Gly-Gly + ATP + H(+) = [molybdopterin-synthase sulfur-carrier protein]-C-terminal Gly-Gly-AMP + diphosphate
Not found in this genome: ModA (COG0725), ModB (COG4149), ModC (COG4148), MoaA (COG2896), MoaC (COG0315), MoaE (COG0314), MoaD (COG1977), MobA (COG0746), MobB (COG1763), MoeA (COG0303), MoaB (COG0521)
